Glycerophospholipid metabolism - Myroides odoratimimus
KEGG pathway mod00564
Organism: Myroides odoratimimus (Prokaryotes > Bacteria > Bacteroidota > Myroides)
Projected from a reference pathway through KEGG orthologs, so not all of it need apply to this organism.
Class: Metabolism > Lipid metabolism

Phosphatidylethanolamine (PE) biosynthesis, PA => PS => PE (module M00093, complete in this genome):
(1) Phosphatidate => CDP-diacylglycerol. CTP + Phosphatidate <=> Diphosphate + CDP-diacylglycerol (R01799, EC 2.7.7.41). Catalysed by phosphatidate cytidylyltransferase: AS202_00745, AS202_17420.
(2) CDP-diacylglycerol => Phosphatidylserine. CDP-diacylglycerol + L-Serine <=> CMP + Phosphatidylserine (R01800, EC 2.7.8.8). Catalysed by CDP-diacylglycerol---serine O-phosphatidyltransferase: AS202_01655.
(3) Phosphatidylserine => Phosphatidylethanolamine. Phosphatidylserine <=> Phosphatidylethanolamine + CO2 (R02055, EC 4.1.1.65). Catalysed by phosphatidylserine decarboxylase: AS202_00750, AS202_12445.

Further reactions:
1,2-Diacyl-sn-glycerol => Phosphatidate. ATP + 1,2-Diacyl-sn-glycerol <=> ADP + Phosphatidate (R02240, EC 2.7.1.107). Catalysed by diacylglycerol kinase (ATP): AS202_14460.
Phosphatidylcholine => Choline phosphate + 1,2-Diacyl-sn-glycerol. Phosphatidylcholine + H2O <=> 1,2-Diacyl-sn-glycerol + Choline phosphate (R01312, EC 3.1.4.3). Catalysed by phospholipase C: AS202_01050.
Phosphatidylcholine => 1-Acyl-sn-glycero-3-phosphocholine. Phosphatidylcholine + H2O <=> 1-Acyl-sn-glycero-3-phosphocholine + Fatty acid (R01315, EC 3.1.1.4). Catalysed by phospholipase A1/A2: AS202_14565.
Phosphatidylcholine => 2-Acyl-sn-glycero-3-phosphocholine. Phosphatidylcholine + H2O <=> 2-Acyl-sn-glycero-3-phosphocholine + Fatty acid (R01316, EC 3.1.1.32). Catalysed by phospholipase A1/A2: AS202_14565.
sn-Glycero-3-phosphocholine => sn-Glycerol 3-phosphate + Choline. sn-Glycero-3-phosphocholine + H2O <=> Choline + sn-Glycerol 3-phosphate (R01030, EC 3.1.4.46). Catalysed by glycerophosphoryl diester phosphodiesterase: AS202_02120.
sn-Glycerol 3-phosphate <=> Glycerone phosphate. sn-Glycerol 3-phosphate + NAD+ <=> Glycerone phosphate + NADH + H+ (R00842, EC 1.1.1.94). Catalysed by glycerol-3-phosphate dehydrogenase (NAD(P)+): AS202_05875.
1-Acyl-sn-glycerol 3-phosphate => Phosphatidate. Phosphatidate + CoA <=> 1-Acyl-sn-glycerol 3-phosphate + Acyl-CoA (R02241, EC 2.3.1.51). Catalysed by 1-acyl-sn-glycerol-3-phosphate acyltransferase: AS202_04660, AS202_05775.
sn-Glycerol 3-phosphate <=> Glycerone phosphate. sn-Glycerol 3-phosphate + NADP+ <=> Glycerone phosphate + NADPH + H+ (R00844, EC 1.1.1.94). Catalysed by glycerol-3-phosphate dehydrogenase (NAD(P)+): AS202_05875.
sn-Glycerol 3-phosphate => CDP-glycerol. CTP + sn-Glycerol 3-phosphate <=> Diphosphate + CDP-glycerol (R00856, EC 2.7.7.39). Catalysed by glycerol-3-phosphate cytidylyltransferase: AS202_18685, AS202_18710, AS202_17200.
Phosphatidylserine => 2-Acyl-sn-glycero-3-phosphoserine. Phosphatidylserine + H2O <=> 2-Acyl-sn-glycero-3-phosphoserine + Fatty acid (R04034, EC 3.1.1.32). Catalysed by phospholipase A1/A2: AS202_14565.
Phosphatidylethanolamine => Ethanolamine phosphate + 1,2-Diacyl-sn-glycerol. Phosphatidylethanolamine + H2O <=> 1,2-Diacyl-sn-glycerol + Ethanolamine phosphate (R02052, EC 3.1.4.3). Catalysed by phospholipase C: AS202_01050.
Phosphatidylethanolamine => 1-Acyl-sn-glycero-3-phosphoethanolamine. Phosphatidylethanolamine + H2O <=> 1-Acyl-sn-glycero-3-phosphoethanolamine + Fatty acid (R02053, EC 3.1.1.4). Catalysed by phospholipase A1/A2: AS202_14565.
sn-Glycero-3-phosphoethanolamine => Ethanolamine + sn-Glycerol 3-phosphate. sn-Glycero-3-phosphoethanolamine + H2O <=> Ethanolamine + sn-Glycerol 3-phosphate (R01470, EC 3.1.4.46). Catalysed by glycerophosphoryl diester phosphodiesterase: AS202_02120.
Phosphatidylethanolamine => 2-Acyl-sn-glycero-3-phosphoethanolamine. Phosphatidylethanolamine + H2O <=> 2-Acyl-sn-glycero-3-phosphoethanolamine + Fatty acid (R02054, EC 3.1.1.32). Catalysed by phospholipase A1/A2: AS202_14565.
Phosphatidylglycerol => 1,2-Diacyl-sn-glycerol + 1,2-Diacyl-sn-glycerol. Phosphatidylglycerol + H2O <=> 1,2-Diacyl-sn-glycerol + sn-Glycerol 3-phosphate (R02027, EC 3.1.4.3). Catalysed by phospholipase C: AS202_01050.
Phosphatidylglycerol => Cardiolipin. 2 Phosphatidylglycerol <=> Cardiolipin + Glycerol (R07390, EC 2.7.8.-). Catalysed by cardiolipin synthase A/B: AS202_01345.

Modules complete in this genome:
Phosphatidylethanolamine (PE) biosynthesis, PA => PS => PE (M00093)
